DNA replication in Hungatella effluvii

Class: Genetic information processing. Proteins placed by automatic annotation (unreviewed entries).

Member: ribonucleoside-diphosphate reductase (EC 1.17.4.1). Genes: DFR60_112134 (A0A2V3XYV1), DFR60_112133 (A0A2V3Y355)
  a 2'-deoxyribonucleoside 5'-diphosphate + [thioredoxin]-disulfide + H2O = a ribonucleoside 5'-diphosphate + [thioredoxin]-dithiol [RHEA:23252]
